# Protein homeostasis > proteolysis > protease inhibitor activities > Kunitz protease inhibitor

Organism: Arabidopsis thaliana
Source: MapMan bin assignment (MapMan store resource 532)

Genes assigned to this bin (7):
AT1G17860, AT1G72290, AT1G73325, AT3G04320, AT3G04330, DR4, KTI1

Identifier: 19.4.6.2
Parent bin: Protein homeostasis > proteolysis > protease inhibitor activities
